A KEGG organism pathway
Organism: Streptomyces rectiverticillatus (Prokaryotes > Bacteria > Actinomycetota > Streptomyces)
Projected from a reference pathway through KEGG orthologs, so not all of it need apply to this organism.

## Reactions
  L-Asparagine => L-Aspartate. L-Asparagine + H2O <=> L-Aspartate + Ammonia (R00485, EC 3.5.1.1). Catalysed by L-asparaginase: FGW37_28905; L-asparaginase / beta-aspartyl-peptidase: FGW37_03855.
  3-Cyano-L-alanine => gamma-Glutamyl-beta-cyanoalanine. 3-Cyano-L-alanine + L-Glutamate <=> gamma-Glutamyl-beta-cyanoalanine + H2O (R03970, EC 2.3.2.2). Catalysed by gamma-glutamyltranspeptidase / glutathione hydrolase: ggt (FGW37_26295), FGW37_26345.
  3-Aminopropiononitrile => gamma-Glutamyl-beta-aminopropiononitrile. 3-Aminopropiononitrile + L-Glutamate <=> gamma-Glutamyl-beta-aminopropiononitrile + H2O (R03971, EC 2.3.2.2). Catalysed by gamma-glutamyltranspeptidase / glutathione hydrolase: ggt, FGW37_26345.
  Dhurrin => (S)-4-Hydroxymandelonitrile. Dhurrin + H2O <=> (S)-4-Hydroxymandelonitrile + beta-D-Glucose (R10035, EC 3.2.1.21). Catalysed by beta-glucosidase: FGW37_11720.
  Glycine <=> L-Serine. 5,10-Methylenetetrahydrofolate + Glycine + H2O <=> Tetrahydrofolate + L-Serine (R00945, EC 2.1.2.1). Catalysed by glycine hydroxymethyltransferase: FGW37_22555, FGW37_23040.
  Prunasin => Mandelonitrile. Prunasin + H2O <=> Mandelonitrile + D-Glucose (R02558, EC 3.2.1.21). Catalysed by beta-glucosidase: FGW37_11720.
  Amygdalin => Prunasin. Prunasin + D-Glucose <=> Amygdalin + H2O (R02985, EC 3.2.1.21). Catalysed by beta-glucosidase: FGW37_11720.
  Lotaustralin => (2R)-2-Hydroxy-2-methylbutanenitrile. Lotaustralin + H2O <=> (2R)-2-Hydroxy-2-methylbutanenitrile + beta-D-Glucose (R10039, EC 3.2.1.21). Catalysed by beta-glucosidase: FGW37_11720.
  Linamarin => Acetone cyanohydrin. Linamarin + H2O <=> Acetone cyanohydrin + beta-D-Glucose (R10040, EC 3.2.1.21). Catalysed by beta-glucosidase: FGW37_11720.

## Compounds on the reference map, across all species
Ammonia; Glycine; L-Aspartate; L-Serine; L-Phenylalanine; L-Tyrosine; L-Cysteine; L-Asparagine; L-Valine; Glutamate; L-Isoleucine; Formamide; Mandelonitrile; Prunasin; Hydrogen cyanide; Alanine; Linamarin; 3-Cyano-L-alanine; Acetone cyanohydrin; N-Hydroxy-L-tyrosine; (E)-2-Methylpropanal oxime; (S)-4-Hydroxymandelonitrile; (E)-4-Hydroxyphenylacetaldoxime; Dhurrin; 3-Aminopropiononitrile; gamma-Glutamyl-beta-cyanoalanine; alpha-Aminopropiononitrile; gamma-Amino-gamma-cyanobutanoate; gamma-Glutamyl-beta-aminopropiononitrile; Amygdalin; Lotaustralin; N,N-Dihydroxy-L-tyrosine; Phenylacetonitrile; (Z)-Phenylacetaldehyde oxime; (2R)-2-Hydroxy-2-methylbutanenitrile; (E)-2-Methylbutanal oxime; N-Hydroxy-L-phenylalanine; (E)-Phenylacetaldoxime; N,N-Dihydroxy-L-phenylalanine; N-Hydroxy-L-isoleucine; N,N-Dihydroxy-L-isoleucine; (Z)-2-Methylbutanal oxime; N-Hydroxy-L-valine; N,N-Dihydroxy-L-valine; (Z)-2-Methylpropanal oxime

Name of this pathway: Cyanoamino acid metabolism - Streptomyces rectiverticillatus
KEGG pathway srk00460
Class: Metabolism > Metabolism of other amino acids

## Related pathways
  Alanine, aspartate and glutamate metabolism; Glycine, serine and threonine metabolism; Cysteine and methionine metabolism; Valine, leucine and isoleucine biosynthesis; Tyrosine metabolism; Phenylalanine metabolism; beta-Alanine metabolism; Selenocompound metabolism; D-Amino acid metabolism; Glutathione metabolism; Nitrogen metabolism
